MapMan bin: RNA biosynthesis > organelle machinery > RNA polymerase activities > plastid-encoded RNA polymerase (PEP) complex > essential co-factor components > component PAP2/TAC2
Species: Lotus japonicus
Database: MapMan bin assignment (PLAZA 5.0)
Identifier: 15.6.1.2.2.2
Parent bin: RNA biosynthesis > organelle machinery > RNA polymerase activities > plastid-encoded RNA polymerase (PEP) complex > essential co-factor components

Genes assigned to this bin (1):
- Lj4g0005624
